EMBL GEMs Halolactibacillus miurensis DSM 17074: Sterol Biosynthesis
Organism: Halolactibacillus miurensis DSM 17074
6 reactions and 3 genes.
The model file names no subsystems; reactions are grouped by the subsystem or pathway that their identifiers have in BiGG, VMH, KEGG or MetaCyc, so a group may be only a fragment of its pathway.

1. Mevalonate kinase  atp (MEVK1), EC 2.7.1.36
   ATP + R Mevalonate -> ADP + H+ + R 5 Phosphomevalonate  (cytosol)
   Genes: WP_062320742.1

2. Phosphomevalonate kinase (PMEVK), EC 2.7.4.2
   ATP + R 5 Phosphomevalonate -> ADP + R 5 Diphosphomevalonate  (cytosol)
   Genes: WP_062320746.1

3. Diphosphomevalonate decarboxylase (DPMVD), EC 4.1.1.33
   ATP + R 5 Diphosphomevalonate -> ADP + CO2 + Isopentenyl diphosphate + Phosphate  (cytosol)
   Genes: WP_062320744.1

4. Mevalonate kinase  ctp (MEVK2), EC 2.7.1.36
   CTP + R Mevalonate -> CDP + H+ + R 5 Phosphomevalonate  (cytosol)
   Genes: WP_062320742.1

5. Mevalonate kinase  gtp (MEVK3), EC 2.7.1.36
   GTP + R Mevalonate -> GDP + H+ + R 5 Phosphomevalonate  (cytosol)
   Genes: WP_062320742.1

6. Mevalonate kinase  utp (MEVK4), EC 2.7.1.36
   UTP + R Mevalonate -> H+ + UDP + R 5 Phosphomevalonate  (cytosol)
   Genes: WP_062320742.1

Genes: WP_062320744.1, WP_062320742.1, WP_062320746.1